Riboflavin biosynthesis in Sporofaciens musculi

Class: Cofactor biosynthesis. Proteins placed by automatic annotation (unreviewed entries).

Sub-pathway: 2-hydroxy-3-oxobutyl phosphate from D-ribulose 5-phosphate
Step 1 of 1: 3,4-dihydroxy-2-butanone-4-phosphate synthase (EC 4.1.99.12); GTP cyclohydrolase II (EC 3.5.4.25). Genes: ribBA (GN277_17710, A0A7X3SK46)
  D-ribulose 5-phosphate = (2S)-2-hydroxy-3-oxobutyl phosphate + formate + H(+) [RHEA:18457]
  GTP + 4 H2O = 2,5-diamino-6-hydroxy-4-(5-phosphoribosylamino)-pyrimidine + formate + 2 phosphate + 3 H(+) [RHEA:23704]

Sub-pathway: 5-amino-6-(D-ribitylamino)uracil from GTP
Step 2 of 4: diaminohydroxyphosphoribosylaminopyrimidine deaminase (EC 3.5.4.26); 5-amino-6-(5-phosphoribosylamino)uracil reductase (EC 1.1.1.193). Genes: ribD (GN277_17720, A0A7X3MIV7)
  2,5-diamino-6-hydroxy-4-(5-phosphoribosylamino)-pyrimidine + H2O + H(+) = 5-amino-6-(5-phospho-D-ribosylamino)uracil + NH4(+) [RHEA:21868]
  5-amino-6-(5-phospho-D-ribitylamino)uracil + NADP(+) = 5-amino-6-(5-phospho-D-ribosylamino)uracil + NADPH + H(+) [RHEA:17845]

Sub-pathway: riboflavin from 2-hydroxy-3-oxobutyl phosphate and 5-amino-6-(D-ribitylamino)uracil
Step 1 of 2: 6,7-dimethyl-8-ribityllumazine synthase (EC 2.5.1.78). Genes: ribH (GN277_17705, A0A7X3SK86)
  (2S)-2-hydroxy-3-oxobutyl phosphate + 5-amino-6-(D-ribitylamino)uracil = 6,7-dimethyl-8-(1-D-ribityl)lumazine + phosphate + 2 H2O + H(+) [RHEA:26152]
